Glycolysis in Pseudooceanicola nitratireducens

Class: Carbohydrate degradation. Proteins placed by automatic annotation (unreviewed entries).

Sub-pathway: D-glyceraldehyde 3-phosphate and glycerone phosphate from D-glucose
Step 2 of 4: glucose-6-phosphate isomerase (EC 5.3.1.9). Genes: pgi (SAMN05421762_1986, A0A1I1LKX9)
  alpha-D-glucose 6-phosphate = beta-D-fructose 6-phosphate [RHEA:11816]

Sub-pathway: D-glyceraldehyde 3-phosphate from glycerone phosphate
Step 1 of 1: triose-phosphate isomerase (EC 5.3.1.1). Genes: tpiA (SAMN05421762_2342, A0A1I1MJ18)
  D-glyceraldehyde 3-phosphate = dihydroxyacetone phosphate [RHEA:18585]

Sub-pathway: pyruvate from D-glyceraldehyde 3-phosphate
Step 2 of 5: phosphoglycerate kinase (EC 2.7.2.3). Genes: pgk (SAMN05421762_1682, A0A1I1KZ67)
  (2R)-3-phosphoglycerate + ATP = (2R)-3-phospho-glyceroyl phosphate + ADP [RHEA:14801]
Step 3 of 5: phosphoglycerate mutase (2,3-diphosphoglycerate-dependent) (EC 5.4.2.11); phosphoglycerate mutase (2,3-diphosphoglycerate-independent) (EC 5.4.2.12). Genes: gpmI (SAMN05421762_3251, A0A1I1P7V9)
  (2R)-2-phosphoglycerate = (2R)-3-phosphoglycerate [RHEA:15901]
Step 4 of 5: phosphopyruvate hydratase (EC 4.2.1.11). Genes: eno (SAMN05421762_1982, A0A1I1LQA3)
  (2R)-2-phosphoglycerate = phosphoenolpyruvate + H2O [RHEA:10164]
Step 5 of 5: pyruvate kinase (EC 2.7.1.40). Genes: SAMN05421762_0518 (A0A1I1ID90)
  pyruvate + ATP = phosphoenolpyruvate + ADP + H(+) [RHEA:18157]

Not placed at a step:
Other members. Genes: SAMN05421762_1683 (A0A1I1KZ95)
